A KEGG organism pathway
Organism: Desulfurococcus amylolyticus 1221n (Prokaryotes > Archaea > Thermoproteota > Desulfurococcus)
Projected from a reference pathway through KEGG orthologs, so not all of it need apply to this organism.

Reactions
- Phenylpyruvate <=> L-Phenylalanine. L-Phenylalanine + 2-Oxoglutarate <=> Phenylpyruvate + L-Glutamate (R00694, EC 2.6.1.1). Catalysed by aspartate aminotransferase: DKAM_0468.
- 2-Phenylacetamide => Phenylacetic acid. 2-Phenylacetamide + H2O <=> Phenylacetic acid + Ammonia (R02540, EC 3.5.1.4). Catalysed by amidase: DKAM_0712.

This pathway is Phenylalanine metabolism - Desulfurococcus amylolyticus 1221n.
KEGG pathway dka00360
Class: Metabolism > Amino acid metabolism
